Pathway: Galactose metabolism - Phyllobacterium sp. 628
KEGG pathway phyl00052
Organism: Phyllobacterium sp. 628 (Prokaryotes > Bacteria > Alphaproteobacteria > Phyllobacterium)
Genes are placed on KEGG's reference pathway by orthology. The organism may not use every step.
Class: Metabolism > Carbohydrate metabolism

Galactose degradation, Leloir pathway, galactose => alpha-D-glucose-1P (module M00632, partly present)
1. D-Galactose <=> alpha-D-Galactose (R10619, EC 5.1.3.3). Catalysed by aldose 1-epimerase: HB779_17610, HB779_00805.
2. alpha-D-Galactose => alpha-D-Galactose 1-phosphate. Reaction R01092. No gene is listed for this step.
3. alpha-D-Galactose 1-phosphate + UDP-glucose <=> UDP-alpha-D-galactose + D-Glucose 1-phosphate. Reaction R00955. No gene is listed for this step.
4. UDP-alpha-D-galactose <=> UDP-glucose. UDP-glucose <=> UDP-alpha-D-galactose (R00291, EC 5.1.3.2). Catalysed by UDP-glucose 4-epimerase: galE (HB779_08175), galE (HB779_22260).

Further reactions
- 2-Dehydro-3-deoxy-D-galactonate => 2-Dehydro-3-deoxy-6-phospho-D-galactonate. ATP + 2-Dehydro-3-deoxy-D-galactonate <=> ADP + 2-Dehydro-3-deoxy-6-phospho-D-galactonate (R03387, EC 2.7.1.58). Catalysed by 2-dehydro-3-deoxygalactonokinase: HB779_23865.
- 2-Dehydro-3-deoxy-6-phospho-D-galactonate => D-Glyceraldehyde 3-phosphate. 2-Dehydro-3-deoxy-6-phospho-D-galactonate <=> Pyruvate + D-Glyceraldehyde 3-phosphate (R01064, EC 4.1.2.21). Catalysed by 2-dehydro-3-deoxyphosphogalactonate aldolase: HB779_23870.
- Galactitol => D-Tagatose. Galactitol + NAD+ <=> D-Tagatose + NADH + H+ (R02928, EC 1.1.1.16). Catalysed by galactitol 2-dehydrogenase / sorbitol dehydrogenase: HB779_06055.
- D-Tagatose <=> D-Tagatose 6-phosphate. ATP + D-Tagatose <=> ADP + D-Tagatose 6-phosphate (R02927, EC 2.7.1.101). Catalysed by tagatose kinase: HB779_04855.
- D-Tagatose 6-phosphate <=> D-Tagatose 1,6-bisphosphate. D-Tagatose 6-phosphate + ATP <=> D-Tagatose 1,6-bisphosphate + ADP (R03236, EC 2.7.1.11). Catalysed by ATP-dependent phosphofructokinase / diphosphate-dependent phosphofructokinase: HB779_24705.
- D-Tagatose 6-phosphate <=> D-Fructose 6-phosphate (R11623, EC 5.1.3.40). Catalysed by D-tagatose 6-phosphate 4-epimerase: HB779_04850.
- Galactitol => Galactitol 1-phosphate. Galactitol + Protein N(pi)-phospho-L-histidine <=> Galactitol 1-phosphate + Protein histidine (R05570, EC 2.7.1.200). Catalysed by galactitol PTS system EIIB component: HB779_11605; galactitol PTS system EIIC component: HB779_11595.
- D-Galactose => D-Galactono-1,4-lactone. D-Galactose + NAD+ <=> D-Galactono-1,4-lactone + NADH + H+ (R01094, EC 1.1.1.48). Catalysed by galactose dehydrogenase: HB779_23860.
- D-Galactose => D-Galactono-1,4-lactone. D-Galactose + NADP+ <=> D-Galactono-1,4-lactone + NADPH + H+ (R01097, EC 1.1.1.120, 1.1.1.48). Catalysed by galactose dehydrogenase: HB779_23860.
- alpha-D-Glucose <=> alpha-D-Glucose 6-phosphate. ATP + alpha-D-Glucose <=> ADP + alpha-D-Glucose 6-phosphate (R01786, EC 2.7.1.2). Catalysed by glucokinase: HB779_04800.
- alpha-D-Galactosyl-(1->3)-1D-myo-inositol <=> D-Galactose + myo-Inositol. alpha-D-Galactosyl-(1->3)-1D-myo-inositol + H2O <=> myo-Inositol + D-Galactose (R01194, EC 3.2.1.22). Catalysed by alpha-galactosidase: HB779_20685, HB779_20710.
- Raffinose => Sucrose. Raffinose + H2O <=> D-Galactose + Sucrose (R01103, EC 3.2.1.22). Catalysed by alpha-galactosidase: HB779_20685, HB779_20710.
- Melibiose => D-Galactose + D-Glucose. Melibiose + H2O <=> D-Galactose + D-Glucose (R01101, EC 3.2.1.22). Catalysed by alpha-galactosidase: HB779_20685, HB779_20710.
- Stachyose => D-Galactose + Raffinose. Stachyose + H2O <=> Raffinose + D-Galactose (R03634, EC 3.2.1.22). Catalysed by alpha-galactosidase: HB779_20685, HB779_20710.
- D-Gal alpha 1->6D-Gal alpha 1->6D-Glucose => Melibiose + D-Galactose. D-Gal alpha 1->6D-Gal alpha 1->6D-Glucose + H2O <=> D-Galactose + Melibiose (R05549, EC 3.2.1.22). Catalysed by alpha-galactosidase: HB779_20685, HB779_20710.
- D-Glucose 1-phosphate <=> UDP-glucose. UTP + D-Glucose 1-phosphate <=> Diphosphate + UDP-glucose (R00289, EC 2.7.7.9). Catalysed by UTP--glucose-1-phosphate uridylyltransferase: galU (HB779_20295).
- D-Glucose 1-phosphate <=> alpha-D-Glucose 6-phosphate (R00959, EC 5.4.2.2). Catalysed by phosphoglucomutase: HB779_06585.
- 3-beta-D-Galactosyl-sn-glycerol <=> Glycerol + D-Galactose. 3-beta-D-Galactosyl-sn-glycerol + H2O <=> D-Galactose + Glycerol (R01104, EC 3.2.1.22). Catalysed by alpha-galactosidase: HB779_20685, HB779_20710.
- Epimelibiose <=> D-Mannose + D-Galactose. Epimelibiose + H2O <=> D-Mannose + D-Galactose (R01329, EC 3.2.1.22). Catalysed by alpha-galactosidase: HB779_20685, HB779_20710.
- Melibiitol <=> D-Sorbitol + D-Galactose. Melibiitol + H2O <=> D-Sorbitol + D-Galactose (R02926, EC 3.2.1.22). Catalysed by alpha-galactosidase: HB779_20685, HB779_20710.

Compounds on the reference map, across all species
UDP-glucose; D-Glucose; UDP-alpha-D-galactose; D-Fructose 6-phosphate; Sucrose; D-Fructose; D-Glucose 1-phosphate; Glycerone phosphate; Glycerol; D-Glyceraldehyde 3-phosphate; D-Galactose; myo-Inositol; D-Mannose; Lactose; alpha-D-Glucose; alpha-D-Galactose 1-phosphate; Raffinose; D-Glyceraldehyde; alpha-D-Glucose 6-phosphate; D-Sorbitol; D-Tagatose; D-Galactonate; alpha-D-Galactose; D-Tagatose 6-phosphate; D-Galactose 6-phosphate; N-Acetyl-D-galactosamine; 2-Dehydro-3-deoxy-D-galactonate; alpha-D-Galactosyl-(1->3)-1D-myo-inositol; 2-Dehydro-3-deoxy-6-phospho-D-galactonate; Stachyose; Galactitol; D-Galactosamine; D-Galactono-1,5-lactone; D-Galactono-1,4-lactone; UDP-alpha-D-galactofuranose; D-Tagatose 1,6-bisphosphate; Lactose 6'-phosphate; Melibiitol; Epimelibiose; 3-beta-D-Galactosyl-sn-glycerol; Melibiose; D-Gal alpha 1->6D-Gal alpha 1->6D-Glucose; Galactan; Galactitol 1-phosphate; N-Acetyl-D-galactosamine 6-phosphate; D-Galactosamine 6-phosphate

Related pathways
- Glycolysis / Gluconeogenesis; Pentose phosphate pathway; Pentose and glucuronate interconversions; Fructose and mannose metabolism; Amino sugar and nucleotide sugar metabolism
